Glycolysis in Acetilactobacillus jinshanensis HSLZ-75

Genome GCF_004359375.1 (Bacilli); 7 of 18 orthologous groups present.

- Pgi, Glucose-6-phosphate isomerase (COG0166; EC 5.3.1.9): ELX58_RS04780 (WP_133442021.1, 451 aa)
- TpiA, Triosephosphate isomerase (COG0149; EC 5.3.1.1): ELX58_RS06755 (WP_133442594.1, 242 aa)
- GapA, Glyceraldehyde-3-phosphate dehydrogenase (COG0057; EC 1.2.1.12): ELX58_RS06765 (WP_133442360.1, 338 aa)
- Pgk, 3-phosphoglycerate kinase (COG0126; EC 2.7.2.3): ELX58_RS06760 (WP_133442359.1, 413 aa)
- GpmA, Phosphoglycerate mutase, BPG-dependent (COG0588; EC 5.4.2.11): ELX58_RS00655 (WP_133441267.1, 230 aa), ELX58_RS07080 (WP_133442418.1, 223 aa)
- Eno, Enolase (COG0148; EC 4.2.1.11): ELX58_RS03840 (WP_133441841.1, 439 aa)
- PykF, Pyruvate kinase (COG0469; EC 2.7.1.40): ELX58_RS02295 (WP_133441558.1, 587 aa), ELX58_RS06015 (WP_133442248.1, 471 aa)
Not found in this genome: Glk (COG0837), Hxk (COG5026), OxdD (COG2140), PfkA (COG0205), RbsK (COG0524), Pfk2 (COG4809), Fba (COG0191), Fba1 (COG3588), FbaB (COG1830), GpmI (COG0696), ApgM (COG3635)
